Organism: Ditibartonella choladocola. Proteins placed by automatic annotation (unreviewed entries).

Member: phosphogluconate dehydratase (EC 4.2.1.12). Genes: edd (BBC0122_021400, A0A1U9MJX9)
  6-phospho-D-gluconate = 2-dehydro-3-deoxy-6-phospho-D-gluconate + H2O [RHEA:17277]

Pathway: Entner-Doudoroff pathway (carbohydrate metabolism) in Ditibartonella choladocola.
